L-methionine biosynthesis II (plants)

Organism: Micromonas pusilla CCMP1545
Source: MpusillaCyc enzyme list, placed on PMN pathways by enzyme name (computationally predicted pathway/genome database)

Steps:
1. L-homoserine + ATP => H+ + O-phospho-L-homoserine + ADP (EC 2.7.1.39; HOMOSERKIN-RXN)
   enzyme: homoserine kinase, encoded by PM.11_171
2. L-cysteine + O-phospho-L-homoserine => L-cystathionine + phosphate (EC 2.5.1.48; CYSPH-RXN)
   no enzyme is linked to this step in the database
3. L-cystathionine => 2-aminoprop-2-enoate + L-homocysteine (EC 4.4.1.8; RXN-15131)
   no enzyme is linked to this step in the database
4. 2-aminoprop-2-enoate => 2-iminopropanoate (RXN-15124; spontaneous)
5. 2-iminopropanoate + H2O => pyruvate + ammonium (EC 3.5.99.10; RXN-15127; spontaneous)
   enzyme: 2-iminopropanoate deaminase, encoded by MICPUC2.EUGENE.0000010317, E_GW1.1.194.1
6. 5-methyltetrahydropteroyl tri-L-glutamate + L-homocysteine => tetrahydropteroyl tri-L-glutamate + L-methionine (EC 2.1.1.14; HOMOCYSMET-RXN)
   enzyme: methionine synthase, encoded by E_GW1.1.2031.1
   follows step 3

Genes (4): PM.11_171, MICPUC2.EUGENE.0000010317, E_GW1.1.194.1, E_GW1.1.2031.1

Identifier: PWY-702
Synonyms: L-methionine biosynthesis via O-phospho-homoserine
Pathway class: L-methionine De Novo Biosynthesis
Part of: superpathway of L-lysine, L-threonine and L-methionine biosynthesis II
Evidence in the reference record: computational

Summary (from the reference record of this pathway):
Methionine biosynthesis in plants differs from that in microorganisms. O-phospho-homoserine, instead of O-succinyl-homoserine, is the intermediate converting homoserine to cystathionine. Plants can utilize 5-methyltetrahydropteroyltriglutamate, S-methylmethionine, and S-adenosylmethionine as methyl donors in converting homocysteine to methionine.
